Dolichyl-diphosphooligosaccharide biosynthesis

Organism: Lathyrus sativus
Source: Plant Reactome R-LST-1119573; GO: oligosaccharide biosynthetic process (GO:0009312)

Inferred computationally, by protein orthology, from the curated rice pathway; names of forms and residue numbers follow that pathway's proteins.

Parent pathway: Carbohydrate metabolism

Steps, following the curated links (steps without a link are placed after those that make their inputs):

(1) mannosyl-(N-acetylglucosaminyl)2-diphosphodolichol+GDP-D-mannose->(mannosyl)2-(N-acetylglucosaminyl)2-diphosphodolichol+GDP
Inputs: mannosyl-(N-acetylglucosaminyl)2-diphosphodolichol + GDP-Man
Outputs: (mannosyl)2-(N-acetylglucosaminyl)2-diphosphodolichol + GDP
Compartment: cytosol
Enzyme or catalyst: Mannosyltransferase II, GDP-Man:Man(1)GlcNAc(2)-PP-Dol alpha-1,3-mannosyltransferase activity (EC 2.4.1.132)
Where:
  GDP-Man = GDP-alpha-D-mannose(2-)
  Mannosyltransferase II = any of gene-LATHSAT_LOCUS27231, gene-LATHSAT_LOCUS17563
Followed by: step 2

(2) (mannosyl)2-(N-acetylglucosaminyl)2-diphosphodolichol+GDP-D-mannose->(mannosyl)3-(N-acetylglucosaminyl)2-diphosphodolichol+GDP
Inputs: (mannosyl)2-(N-acetylglucosaminyl)2-diphosphodolichol + GDP-Man
Outputs: (mannosyl)3-(N-acetylglucosaminyl)2-diphosphodolichol + GDP
Compartment: cytosol
Enzyme or catalyst: Mannosyltransferase II

(3) (mannosyl)6-(N-acetylglucosaminyl)2-diphosphodolichol+dolichyl beta-D-mannosyl phosphate->(mannosyl)7-(N-acetylglucosaminyl)2-diphosphodolichol+dolichyl-phosphate
Inputs: (mannosyl)6-(N-acetylglucosaminyl)2-diphosphodolichol + dolichyl beta-D-mannosyl phosphate
Outputs: (mannosyl)7-(N-acetylglucosaminyl)2-diphosphodolichol + dolichyl-phosphate
Compartment: cytosol
Enzyme or catalyst: Mannosyltransferase II

(4) (mannosyl)8-(N-acetylglucosaminyl)2-diphosphodolichol+dolichyl beta-D-mannosyl phosphate->(mannosyl)9-(N-acetylglucosaminyl)2-diphosphodolichol+dolichyl-phosphate
Inputs: (mannosyl)8-(N-acetylglucosaminyl)2-diphosphodolichol + dolichyl beta-D-mannosyl phosphate
Outputs: (mannosyl)9-(N-acetylglucosaminyl)2-diphosphodolichol + dolichyl-phosphate
Compartment: cytosol
Enzyme or catalyst: Mannosyltransferase II

(5) UDP-N-acetylglucosamine--dolichyl-phosphate N-acetylglucosaminephosphotransferase
Inputs: dolichyl-phosphate + UDP-GlcNAc
Outputs: N-acetylglucosaminyl-diphosphodolichol + UMP
Compartment: cytosol
Enzyme or catalyst: gene-LATHSAT_LOCUS23808, UDP-N-acetylglucosamine-dolichyl-phosphate N-acetylglucosaminephosphotransferase activity (EC 2.7.8.15)
Where:
  UDP-GlcNAc = UDP-N-acetyl-alpha-D-glucosamine(2-)
  UMP = uridine 5'-monophosphate(2-)

Members (3): gene-LATHSAT_LOCUS17563, gene-LATHSAT_LOCUS23808, gene-LATHSAT_LOCUS27231